MapMan bin: Protein modification > lipidation > glycophosphatidylinositol (GPI) anchor addition > GPI pre-assembly > phosphoethanolamine transferase-II (PIG-F)
Species: Tripterygium wilfordii
Database: MapMan bin assignment (PLAZA 5.0)
Identifier: 18.3.4.1.7
Parent bin: Protein modification > lipidation > glycophosphatidylinositol (GPI) anchor addition > GPI pre-assembly

Genes assigned to this bin (1):
- TWI12G0375
